Organism: Selaginella moellendorffii
Source: MapMan bin assignment (PLAZA 5.0)

M14-class (1):
SMO358G0159

M14-class (1):
SMO116G0063

M28-class (10):
SMO367G0205, SMO116G0357, SMO367G0044, SMO343G0083, SMO356G0736, SMO343G0097, SMO236G0049, SMO367G0865, SMO364G0963, SMO343G0140

MapMan bin: Protein homeostasis > proteolysis > metallopeptidase activities > carboxypeptidase activities
Identifier: 19.4.5.7
Parent bin: Protein homeostasis > proteolysis > metallopeptidase activities
Child terms with annotated genes: Protein homeostasis > proteolysis > metallopeptidase activities > carboxypeptidase activities > M14-class carboxypeptidase (1); Protein homeostasis > proteolysis > metallopeptidase activities > carboxypeptidase activities > M14-class carboxypeptidase (SOL) (1); Protein homeostasis > proteolysis > metallopeptidase activities > carboxypeptidase activities > M28-class carboxypeptidase (10)
